KDO(2)-lipid A biosynthesis in Desulfobulbus propionicus DSM 2032

Class: Glycolipid biosynthesis. Proteins placed by automatic annotation (unreviewed entries).

Other members. Genes: acpP (Despr_2010, A0A7U3YMW1)
